# Lysine degradation - Faecalitalea cylindroides
KEGG pathway euc00310
Organism: Faecalitalea cylindroides (Prokaryotes > Bacteria > other Bacillota > Faecalitalea)
Genes are placed on KEGG's reference pathway by orthology. The organism may not use every step.
Class: Metabolism > Amino acid metabolism

## Reactions
- Acetoacetyl-CoA => Acetyl-CoA. 2 Acetyl-CoA <=> CoA + Acetoacetyl-CoA (R00238, EC 2.3.1.9). Catalysed by acetyl-CoA C-acetyltransferase: EC1_11740, EC1_11810.
- 4-Trimethylammoniobutanal => 4-Trimethylammoniobutanoate. 4-Trimethylammoniobutanal + NAD+ + H2O <=> 4-Trimethylammoniobutanoate + NADH + H+ (R03283, EC 1.2.1.3). Catalysed by aldehyde dehydrogenase (NAD+): EC1_04020.
